beta-Alanine metabolism - Acyrthosiphon pisum (pea aphid)
KEGG pathway api00410
Organism: Acyrthosiphon pisum (pea aphid) (Eukaryotes > Animals > Insects > other Insecta)
The steps and any description are KEGG's general ones. This genome's genes are matched to them by orthology.
Class: Metabolism > Metabolism of other amino acids

Pyrimidine degradation, uracil => beta-alanine, thymine => 3-aminoisobutanoate (module M00046, complete in this genome)
Step 1: Uracil <=> 5,6-Dihydrouracil. 5,6-Dihydrouracil + NADP+ <=> Uracil + NADPH + H+ (R00978, EC 1.3.1.2). Catalysed by dihydropyrimidine dehydrogenase (NADP+): su(r) (100163680).
Step 2: 5,6-Dihydrouracil <=> 3-Ureidopropionate. 5,6-Dihydrouracil + H2O <=> 3-Ureidopropionate (R02269, EC 3.5.2.2). Catalysed by dihydropyrimidinase: CRMP (100161725).
Step 3: 3-Ureidopropionate <=> beta-Alanine. 3-Ureidopropionate + H2O <=> beta-Alanine + CO2 + Ammonia (R00905, EC 3.5.1.6). Catalysed by beta-ureidopropionase: 100162330, 100574137.
Step 4: New starting compound: Thymine => (R)-5,6-Dihydrothymine. (R)-5,6-Dihydrothymine + NADP+ <=> Thymine + NADPH + H+ (R01415, EC 1.3.1.2). Catalysed by dihydropyrimidine dehydrogenase (NADP+): su(r).
Step 5: (R)-5,6-Dihydrothymine => (R)-3-Ureidoisobutyrate. (R)-5,6-Dihydrothymine + H2O <=> (R)-3-Ureidoisobutyrate (R03055, EC 3.5.2.2). Catalysed by dihydropyrimidinase: CRMP.
Step 6: (R)-3-Ureidoisobutyrate => (R)-3-Amino-2-methylpropanoate. (R)-3-Ureidoisobutyrate + H2O <=> (R)-3-Amino-2-methylpropanoate + CO2 + Ammonia (R04666, EC 3.5.1.6). Catalysed by beta-ureidopropionase: 100162330, 100574137.

Malonate semialdehyde pathway, propanoyl-CoA => acetyl-CoA (module M00013, partly present)
Step 1: Propanoyl-CoA <=> Propenoyl-CoA. Electron-transferring flavoprotein + Propanoyl-CoA <=> Reduced electron-transferring flavoprotein + Propenoyl-CoA (R04432, EC 1.3.8.1). Catalysed by butyryl-CoA dehydrogenase: 100166852, Arc42 (100168685). Alternatively: Propanoyl-CoA + Oxygen <=> Propenoyl-CoA + Hydrogen peroxide (R12356, EC 1.3.3.6). Catalysed by acyl-CoA oxidase: 100159207, 100163509, 100168090.
Step 2: Propenoyl-CoA <=> 3-Hydroxypropionyl-CoA. 3-Hydroxypropionyl-CoA <=> Propenoyl-CoA + H2O (R03045, EC 4.2.1.17). Catalysed by enoyl-CoA hydratase: Echs1 (100159954); enoyl-CoA hydratase / long-chain 3-hydroxyacyl-CoA dehydrogenase: Mtpalpha (100165657).
Step 3: 3-Hydroxypropionyl-CoA <=> 3-Hydroxypropanoate. 3-Hydroxypropanoate + CoA <=> 3-Hydroxypropionyl-CoA + H2O (R03158, EC 3.1.2.4). Catalysed by 3-hydroxyisobutyryl-CoA hydrolase: Hibch (100165582).
Step 4: 3-Hydroxypropanoate <=> 3-Oxopropanoate. Reaction R01608. No gene is listed for this step.
Step 5: 3-Oxopropanoate => Acetyl-CoA. 3-Oxopropanoate + CoA + NAD+ <=> Acetyl-CoA + CO2 + NADH + H+ (R00705, EC 1.2.1.18, 1.2.1.27). Catalysed by malonate-semialdehyde dehydrogenase (acetylating) / methylmalonate-semialdehyde dehydrogenase: 100168589. Alternatively: 3-Oxopropanoate + CoA + NADP+ <=> Acetyl-CoA + CO2 + NADPH + H+ (R00706, EC 1.2.1.18). Catalysed by malonate-semialdehyde dehydrogenase (acetylating) / methylmalonate-semialdehyde dehydrogenase: 100168589.

Further reactions
* beta-Alanine <=> 3-Oxopropanoate. beta-Alanine + 2-Oxoglutarate <=> 3-Oxopropanoate + L-Glutamate (R00908, EC 2.6.1.19). Catalysed by 4-aminobutyrate aminotransferase / (S)-3-amino-2-methylpropionate transaminase: Gabat (100164587).
* Carnosine => beta-Alanine + L-Histidine. Carnosine + H2O <=> beta-Alanine + L-Histidine (R01166, EC 3.4.13.18). Catalysed by cytosolic nonspecific dipeptidase: 100166238, 100168968.
* L-Aspartate => beta-Alanine. L-Aspartate <=> beta-Alanine + CO2 (R00489, EC 4.1.1.11, 4.1.1.15). Catalysed by glutamate decarboxylase: Gad1 (100164132); sulfinoalanine decarboxylase / aspartate 1-decarboxylase: b (100169332).
* Spermine => Spermidine + 3-Aminopropanal. Spermine + Oxygen + H2O <=> Spermidine + 3-Aminopropanal + Hydrogen peroxide (R09076, EC 1.5.3.16). Catalysed by spermine oxidase: 100165570.
* 3-Aminopropanal => beta-Alanine. 3-Aminopropanal + NAD+ + H2O <=> beta-Alanine + NADH + H+ (R00904, EC 1.2.1.3). Catalysed by aldehyde dehydrogenase (NAD+): 100162800, 100164885, Aldh-III (100168209), Aldh (100169093), 100572734; aldehyde dehydrogenase family 7 member A1: Aldh7A1 (100159019).
* 4-Aminobutyraldehyde => 4-Aminobutanoate. 4-Aminobutyraldehyde + NAD+ + H2O <=> 4-Aminobutanoate + NADH + H+ (R02549, EC 1.2.1.3). Catalysed by aldehyde dehydrogenase (NAD+): 100162800, 100164885, Aldh-III, Aldh, 100572734; aldehyde dehydrogenase family 7 member A1: Aldh7A1.

Modules complete in this genome
* Pyrimidine degradation, uracil => beta-alanine, thymine => 3-aminoisobutanoate (M00046)
